Citrobacter_sedlakii_119_SEED_model (linsalrob/PyFBA): D-Glutamine and D-glutamate metabolism
Organism: Citrobacter sedlakii
3 reactions.
The model file names no subsystems; reactions are grouped by the subsystem or pathway that their identifiers have in BiGG, VMH, KEGG or MetaCyc, so a group may be only a fragment of its pathway.

1. L-Glutamate racemase (rxn00193_c0), EC 5.1.1.3
   L-Glutamate <=> D-Glutamate  (cytosol)
   Genes: unknown gene

2. UDP-N-acetylmuramoyl-L-alanine:D-glutamate ligase(ADP-forming) (rxn02008_c0), EC 6.3.2.9
   UDP-N-acetylmuramoyl-L-alanine + D-Glutamate + ATP => H+ + Phosphate + UDP-N-acetylmuramoyl-L-alanyl-D-glutamate + ADP  (cytosol)
   Genes: unknown gene

3. UDP-N-acetylmuramate:L-alanine ligase (ADP-forming) (rxn02286_c0), EC 6.3.2.8
   UDP-MurNAc + ATP + L-Alanine => UDP-N-acetylmuramoyl-L-alanine + H+ + Phosphate + ADP  (cytosol)
   Genes: unknown gene